MapMan bin: Protein translocation > endoplasmic reticulum > co-translational insertion system > accessory component Sec62
Species: Solanum lycopersicum
Database: MapMan bin assignment (MapMan store resource 539)
Identifier: 23.3.1.4
Parent bin: Protein translocation > endoplasmic reticulum > co-translational insertion system

Genes assigned to this bin (1):
- LOC101265358 (translocation protein sec62)
